# Pentose and glucuronate interconversions - Comamonas resistens
KEGG pathway crj00040
Organism: Comamonas resistens (Prokaryotes > Bacteria > Betaproteobacteria > Comamonas)
Projected from a reference pathway through KEGG orthologs, so not all of it need apply to this organism.
Class: Metabolism > Carbohydrate metabolism

Reactions
- UDP-glucose <=> UDP-glucuronate. UDP-glucose + H2O + 2 NAD+ <=> UDP-glucuronate + 2 NADH + 2 H+ (R00286, EC 1.1.1.22). Catalysed by UDPglucose 6-dehydrogenase: QMY55_00500.
- D-Glucose 1-phosphate => UDP-glucose. UTP + D-Glucose 1-phosphate <=> Diphosphate + UDP-glucose (R00289, EC 2.7.7.9). Catalysed by UTP--glucose-1-phosphate uridylyltransferase: galU (QMY55_17660).
- 2,5-Dioxopentanoate => 2-Oxoglutarate. 2,5-Dioxopentanoate + NADP+ + H2O <=> 2-Oxoglutarate + NADPH + H+ (R00264, EC 1.2.1.26). Catalysed by 2,5-dioxopentanoate dehydrogenase: QMY55_23485.
- D-Ribulose 5-phosphate <=> D-Xylulose 5-phosphate (R01529, EC 5.1.3.1). Catalysed by ribulose-phosphate 3-epimerase: rpe (QMY55_22865).
